Lipoprotein biosynthesis (diacylglyceryl transfer) in Myxococcus stipitatus DSM 14675

Class: Protein modification. Proteins placed by automatic annotation (unreviewed entries).

Member: phosphatidylglycerol--prolipoprotein diacylglyceryl transferase (EC 2.5.1.145). Genes: lgt (MYSTI_00385, L7U0J9)
  L-cysteinyl-[prolipoprotein] + a 1,2-diacyl-sn-glycero-3-phospho-(1'-sn-glycerol) = an S-1,2-diacyl-sn-glyceryl-L-cysteinyl-[prolipoprotein] + sn-glycerol 1-phosphate + H(+) [RHEA:56712]
